Organism: Peptococcus niger. Proteins placed by automatic annotation (unreviewed entries).

Sub-pathway: 4-methyl-5-(2-phosphoethyl)-thiazole from 5-(2-hydroxyethyl)-4-methylthiazole
Step 1 of 1: hydroxyethylthiazole kinase (EC 2.7.1.50). Genes: thiM (SAMN04489866_10615, A0A1G6X2K5)
  5-(2-hydroxyethyl)-4-methylthiazole + ATP = 4-methyl-5-(2-phosphooxyethyl)-thiazole + ADP + H(+) [RHEA:24212]

Sub-pathway: thiamine phosphate from 4-amino-2-methyl-5-diphosphomethylpyrimidine and 4-methyl-5-(2-phosphoethyl)-thiazole
Step 1 of 1: thiamine phosphate synthase (EC 2.5.1.3). Genes: thiE (SAMN04489866_10438, A0A1G6VI08)
  4-methyl-5-(2-phosphooxyethyl)-thiazole + 4-amino-2-methyl-5-(diphosphooxymethyl)pyrimidine + H(+) = thiamine phosphate + diphosphate [RHEA:22328]
  2-(2-carboxy-4-methylthiazol-5-yl)ethyl phosphate + 4-amino-2-methyl-5-(diphosphooxymethyl)pyrimidine + 2 H(+) = thiamine phosphate + CO2 + diphosphate [RHEA:47848]
  2-[(2R,5Z)-2-carboxy-4-methylthiazol-5(2H)-ylidene]ethyl phosphate + 4-amino-2-methyl-5-(diphosphooxymethyl)pyrimidine + 2 H(+) = thiamine phosphate + CO2 + diphosphate [RHEA:47844]

Not placed at a step:
Member: tRNA uracil 4-sulfurtransferase (EC 2.8.1.4). Genes: thiI (SAMN04489866_101238, A0A1G6S5N1)
  [ThiI sulfur-carrier protein]-S-sulfanyl-L-cysteine + a uridine in tRNA + 2 reduced [2Fe-2S]-[ferredoxin] + ATP + H(+) = [ThiI sulfur-carrier protein]-L-cysteine + a 4-thiouridine in tRNA + 2 oxidized [2Fe-2S]-[ferredoxin] + AMP + diphosphate [RHEA:24176]
  [ThiS sulfur-carrier protein]-C-terminal Gly-Gly-AMP + S-sulfanyl-L-cysteinyl-[cysteine desulfurase] + AH2 = [ThiS sulfur-carrier protein]-C-terminal-Gly-aminoethanethioate + L-cysteinyl-[cysteine desulfurase] + A + AMP + 2 H(+) [RHEA:43340]
Member: phosphomethylpyrimidine synthase (EC 4.1.99.17). Genes: thiC (SAMN04489866_10944, A0A1G6YDI8)
  5-amino-1-(5-phospho-beta-D-ribosyl)imidazole + S-adenosyl-L-methionine = 4-amino-2-methyl-5-(phosphooxymethyl)pyrimidine + CO + 5'-deoxyadenosine + formate + L-methionine + 3 H(+) [RHEA:24840]
Member: thiazole synthase (EC 2.8.1.10). Genes: SAMN04489866_10947 (A0A1G6YDA7)
  [ThiS sulfur-carrier protein]-C-terminal-Gly-aminoethanethioate + 2-iminoacetate + 1-deoxy-D-xylulose 5-phosphate = [ThiS sulfur-carrier protein]-C-terminal Gly-Gly + 2-[(2R,5Z)-2-carboxy-4-methylthiazol-5(2H)-ylidene]ethyl phosphate + 2 H2O + H(+) [RHEA:26297]
Member: aminopyrimidine aminohydrolase (EC 3.5.99.2). Genes: SAMN04489866_1046 (A0A1G6VFL1)
  4-amino-5-aminomethyl-2-methylpyrimidine + H2O = 4-amino-5-hydroxymethyl-2-methylpyrimidine + NH4(+) [RHEA:31799]
  thiamine + H2O = 5-(2-hydroxyethyl)-4-methylthiazole + 4-amino-5-hydroxymethyl-2-methylpyrimidine + H(+) [RHEA:17509]

Pathway: thiamine diphosphate biosynthesis (cofactor biosynthesis) in Peptococcus niger.
